Organism: Psychrobacter arcticus 273-4. Proteins placed by automatic annotation (unreviewed entries).

Sub-pathway: D-alanine from L-alanine
Step 1 of 1: alanine racemase (EC 5.1.1.1). Genes: alr (Psyc_0958, Q4FT47)
  L-alanine = D-alanine [RHEA:20249]

Pathway: D-alanine biosynthesis (amino-acid biosynthesis) in Psychrobacter arcticus 273-4.
